Acyl chain remodelling of PS

Organism: Schizosaccharomyces pombe
Source: Reactome R-SPO-1482801; GO: phosphatidylserine acyl-chain remodeling (GO:0036150)

Inferred computationally, by protein orthology, from the curated human pathway; names of forms and residue numbers follow that pathway's proteins.

Evidence (PubMed): 18287005, 12359733, 18458083, 20705608

Part of: Glycerophospholipid biosynthesis

Steps, following the curated links (steps without a link are placed after those that make their inputs), forming a cycle whose starting point here is arbitrary:

1. 1-acyl LPS is acylated to PS by LPSAT
Equation: 1-acyl LPS [endoplasmic reticulum membrane] + acyl-CoA [cytosol] => CoA-SH [cytosol] + PS [endoplasmic reticulum membrane]
Catalyst: ale1(1-487) [endoplasmic reticulum membrane], 1-acylglycerol-3-phosphate O-acyltransferase activity (EC 2.3.1.51)
Where:
  1-acyl LPS = 1-acyl-sn-glycero-3-phosphoserine
  CoA-SH = coenzyme A(4-)
  PS = 3-sn-phosphatidyl-L-serine
Evidence (PubMed): 18287005, 18772128, 18458083
Next: step 2, step 4

2. PS is hydrolyzed to 2-acyl LPS by PLA2[10]
Equation: H2O [cytosol] + PS [endoplasmic reticulum membrane] => LCFA(-) [endoplasmic reticulum membrane] + 2-acyl LPS [endoplasmic reticulum membrane]
Catalyst: PLA2(11) [cytosol], A2-type glycerophospholipase activity (EC 3.1.1.4)
Where:
  LCFA(-) = long-chain fatty acid anion
  2-acyl LPS = 2-acyl-sn-glycero-3-phosphoserine
  PLA2(11) = any of PLA2G4A:Ca2+, Homologues of PLA2G4D, Homologues of PLA2G4F
  PLA2G4A:Ca2+ = complex of Homologues of PLA2G4A, 2 Ca2+
  Homologues of PLA2G4A = any of plb3(1-749), plb4(1-749), PLA2G4A (SPBC1348.10c), plb1(1-749), plb2(1-749), plb5(1-749)
  Homologues of PLA2G4D = any of plb3(1-818), plb4(1-818), PLA2G4D (SPBC1348.10c), plb1(1-818), plb2(1-818), plb5(1-818)
  Homologues of PLA2G4F = any of plb3(1-849), plb4(1-849), PLA2G4F (SPBC1348.10c), plb1(1-849), plb2(1-849), plb5(1-849)
Evidence (PubMed): 20705608
Next: step 3

3. 2-acyl LPS is acylated to PS by LPSAT
Equation: 2-acyl LPS [endoplasmic reticulum membrane] + acyl-CoA [cytosol] => CoA-SH [cytosol] + PS [endoplasmic reticulum membrane]
Catalyst: ale1(1-487) [endoplasmic reticulum membrane], 2-acylglycerol-3-phosphate O-acyltransferase activity (EC 2.3.1.52)
Evidence (PubMed): 18287005, 18772128, 18458083
Next: step 2, step 4

4. PS is hydrolyzed to 1-acyl LPS by PLA2[9]
Equation: H2O [cytosol] + PS [endoplasmic reticulum membrane] => 1-acyl LPS [endoplasmic reticulum membrane] + LCFA(-) [endoplasmic reticulum membrane]
Catalyst: PLA2(8) [cytosol], A2-type glycerophospholipase activity (EC 3.1.1.4)
Where:
  PLA2(8) = any of PLA2G4A:Ca2+, Homologues of PLA2G4B, Homologues of PLA2G4D, Homologues of PLA2G4E, Homologues of PLA2G4F
  Homologues of PLA2G4B = any of plb3(1-781), plb4(1-781), PLA2G4B (SPBC1348.10c), plb1(1-781), plb2(1-781), plb5(1-781)
  Homologues of PLA2G4E = any of plb3(1-868), plb4(1-868), PLA2G4E (SPBC1348.10c), plb1(1-868), plb2(1-868), plb5(1-868)
Evidence (PubMed): 18614531, 20705608
Next: step 1

5. OSBPL5,8,10 exchange PS with PI4P from ER membrane to plasma membrane
Equation: PI4P [plasma membrane] + PS [endoplasmic reticulum membrane] => PS [plasma membrane] + PI4P [endoplasmic reticulum membrane]
Catalyst: OSBPL5,8,10 [cytosol], phospholipid transfer activity (active unit: OSBPL5,8,10)
Where:
  PI4P = 1-phosphatidyl-1D-myo-inositol 4-phosphate
  OSBPL5,8,10 = any of Homologues of OSBPL10, OSBPL5 (SPCC23B6.01c), Homologues of OSBPL8
  Homologues of OSBPL10 = any of OSBPL10 (SPBC354.07c), kes1(1-764), obp1(1-764), OSBPL10 (SPCC23B6.01c)
  Homologues of OSBPL8 = any of OSBPL8 (SPBC354.07c), kes1(1-889), obp1(1-889), OSBPL8 (SPCC23B6.01c)
Evidence (PubMed): 22906437, 21220512, 19554302, 23934110, 26206935
Leads on, in another pathway, to: PI4P is dephosphorylated to PI by SACM1L at the ER membrane (in Synthesis of PIPs at the ER membrane)

Participating genes (11): SPBC1348.10c, SPBC354.07c, SPCC23B6.01c, ale1, kes1, obp1, plb1, plb2, plb3, plb4, plb5